IMP biosynthesis via salvage pathway in Microbispora cellulosiformans

Class: Purine metabolism. Proteins placed by automatic annotation (unreviewed entries).

Sub-pathway: IMP from hypoxanthine
Step 1 of 1: hypoxanthine phosphoribosyltransferase (EC 2.4.2.8). Genes: hpt (F5972_33445, A0A5J5JUQ0)
  GMP + diphosphate = guanine + 5-phospho-alpha-D-ribose 1-diphosphate [RHEA:25424]
  IMP + diphosphate = hypoxanthine + 5-phospho-alpha-D-ribose 1-diphosphate [RHEA:17973]
